A KEGG organism pathway
Organism: Comamonas flocculans (Prokaryotes > Bacteria > Betaproteobacteria > Comamonas)
Genes are placed on KEGG's reference pathway by orthology. The organism may not use every step.

Reactions
- 1,4-Dihydroxy-2-naphthoyl-CoA => 1,4-Dihydroxy-2-naphthoate. 1,4-Dihydroxy-2-naphthoyl-CoA + H2O <=> 1,4-Dihydroxy-2-naphthoate + CoA (R07262, EC 3.1.2.28). Catalysed by 1,4-dihydroxy-2-naphthoyl-CoA hydrolase: FOZ74_07620.
- 4-Hydroxybenzoate + all-trans-Polyprenyl diphosphate => 4-Hydroxy-3-polyprenylbenzoate. all-trans-Polyprenyl diphosphate + 4-Hydroxybenzoate <=> 4-Hydroxy-3-polyprenylbenzoate + Diphosphate (R05000, EC 2.5.1.39). Catalysed by 4-hydroxybenzoate polyprenyltransferase: FOZ74_08840.
- 2-Methoxy-6-all-trans-polyprenyl-1,4-benzoquinol => 5-Methoxy-2-methyl-3-(all-trans-polyprenyl)benzene-1,4-diol. S-Adenosyl-L-methionine + 2-Methoxy-6-all-trans-polyprenyl-1,4-benzoquinol <=> S-Adenosyl-L-homocysteine + 5-Methoxy-2-methyl-3-(all-trans-polyprenyl)benzene-1,4-diol (R09737, EC 2.1.1.201). Catalysed by demethylmenaquinone methyltransferase / 2-methoxy-6-polyprenyl-1,4-benzoquinol methylase: ubiE (FOZ74_14080).
- Demethylmenaquinol => Menaquinol. Demethylmenaquinol + S-Adenosyl-L-methionine <=> Menaquinol + S-Adenosyl-L-homocysteine (R09736, EC 2.1.1.163). Catalysed by demethylmenaquinone methyltransferase / 2-methoxy-6-polyprenyl-1,4-benzoquinol methylase: ubiE.
- 2-Polyprenyl-6-hydroxyphenol => 2-Polyprenyl-6-methoxyphenol. 2-Polyprenyl-6-hydroxyphenol + S-Adenosyl-L-methionine <=> 2-Polyprenyl-6-methoxyphenol + S-Adenosyl-L-homocysteine (R08769, EC 2.1.1.222). Catalysed by 2-polyprenyl-6-hydroxyphenyl methylase / 3-demethylubiquinone-9 3-methyltransferase: ubiG (FOZ74_00745), ubiG (FOZ74_01775).
- 3-Demethylubiquinol => Ubiquinol. S-Adenosyl-L-methionine + 3-Demethylubiquinol <=> S-Adenosyl-L-homocysteine + Ubiquinol (R12657, EC 2.1.1.64). Catalysed by 2-polyprenyl-6-hydroxyphenyl methylase / 3-demethylubiquinone-9 3-methyltransferase: ubiG.
- Phylloquinone => Phylloquinol. Phylloquinone + NADH + H+ <=> Phylloquinol + NAD+ (R03816, EC 1.6.5.2). Catalysed by NAD(P)H dehydrogenase (quinone): wrbA (FOZ74_14310).
- Menaquinone => Menaquinol. Menaquinone + H+ + NADH <=> Menaquinol + NAD+ (R02964, EC 1.6.5.2). Catalysed by NAD(P)H dehydrogenase (quinone): wrbA.
- 3-(4-Hydroxyphenyl)pyruvate => Homogentisate. 3-(4-Hydroxyphenyl)pyruvate + Oxygen <=> Homogentisate + CO2 (R02521, EC 1.13.11.27). Catalysed by 4-hydroxyphenylpyruvate dioxygenase: hppD (FOZ74_09275).
- 2-Polyprenyl-6-methoxy-1,4-benzoquinone + S-Adenosyl-L-methionine <=> 2-Polyprenyl-3-methyl-6-methoxy-1,4-benzoquinone + S-Adenosyl-L-homocysteine (R08774). Catalysed by demethylmenaquinone methyltransferase / 2-methoxy-6-polyprenyl-1,4-benzoquinol methylase: ubiE.

The pathway described above: Ubiquinone and other terpenoid-quinone biosynthesis - Comamonas flocculans
KEGG pathway cof00130
Class: Metabolism > Metabolism of cofactors and vitamins
